MapMan bin: Cell cycle organisation > mitosis and meiosis > meiotic recombination > meiotic initiation > regulatory protein (DYAD/SWI1)
Species: Setaria viridis
Database: MapMan bin assignment (PLAZA 5.0)
Identifier: 13.3.5.1.2
Parent bin: Cell cycle organisation > mitosis and meiosis > meiotic recombination > meiotic initiation

Genes assigned to this bin (3):
- LOC117835236 (protein AMEIOTIC 1-like)
- LOC117849384 (protein AMEIOTIC 1 homolog)
- LOC117854716 (protein AMEIOTIC 1)
